CMP-3-deoxy-D-manno-octulosonate biosynthesis in Hyphomicrobium nitrativorans NL23

Class: Nucleotide-sugar biosynthesis. Proteins placed by automatic annotation (unreviewed entries).

Sub-pathway: CMP-3-deoxy-D-manno-octulosonate from 3-deoxy-D-manno-octulosonate and CTP
Step 1 of 1: 3-deoxy-manno-octulosonate cytidylyltransferase (EC 2.7.7.38). Genes: kdsB (W911_05280, V5SD99)
  3-deoxy-alpha-D-manno-oct-2-ulosonate + CTP = CMP-3-deoxy-beta-D-manno-octulosonate + diphosphate [RHEA:23448]
